MapMan bin: Vesicle trafficking > post-Golgi trafficking > clathrin coated vesicle (CCV) machinery > TPLATE cargo co-adaptor complex > component TML
Species: Anthoceros agrestis
Database: MapMan bin assignment (PLAZA 5.0)
Identifier: 22.3.1.7.2
Parent bin: Vesicle trafficking > post-Golgi trafficking > clathrin coated vesicle (CCV) machinery > TPLATE cargo co-adaptor complex

Genes assigned to this bin (1):
- AagrBONN_evm.TU.Sc2ySwM_368.670
